# Nucleotide metabolism > deoxynucleotides > biosynthesis

Organism: Cenchrus purpureus
Source: MapMan bin assignment (PLAZA 5.0)

Nucleotide metabolism > deoxynucleotides > biosynthesis > ribonucleoside-diphosphate reductase heterodimer (10):
- GWHGAORA016616
- GWHGAORA017197
- GWHGAORA022404
- GWHGAORA025650
- GWHGAORA032506
- GWHGAORA043860
- GWHGAORA053444
- GWHGAORA056621
- GWHGAORA061218
- GWHGAORA062192

Nucleotide metabolism > deoxynucleotides > biosynthesis > thymidylate synthase (5):
GWHGAORA006097 GWHGAORA018197 GWHGAORA049756 GWHGAORA052361 GWHGAORA006120

Identifier: 6.3.1
Parent bin: Nucleotide metabolism > deoxynucleotides
Child terms with annotated genes: Nucleotide metabolism > deoxynucleotides > biosynthesis > ribonucleoside-diphosphate reductase heterodimer (10); Nucleotide metabolism > deoxynucleotides > biosynthesis > thymidylate synthase (5)
